Serratia nevei M10
==================

Carbohydrate-active enzymes of this genome, by CAZy family (locus or protein name [GenBank protein]).
Taxonomy ID: 2703794
Lineage: cellular organisms; Bacteria; Pseudomonadati; Pseudomonadota; Gammaproteobacteria; Enterobacterales; Yersiniaceae; Serratia
Glycoside Hydrolases (GH) in 50 proteins; GlycosylTransferases (GT) in 61 proteins; Carbohydrate Esterases (CE) in 3 proteins; Auxiliary Activitys (AA) in 3 proteins; Carbohydrate-Binding Modules (CBM) in 12 proteins

GH1
  ACPEE6_09175 [YAR53445.1]
  ACPEE6_05350 [YAR52749.1]
  ACPEE6_21720 [YAR51134.1]
GH2
  ACPEE6_07850 (LacZ) [YAR53214.1]
  ACPEE6_18100 [YAR50463.1]
  ACPEE6_24240 (EbgA) [YAR51592.1]
  ACPEE6_21990 [YAR51180.1]
GH3
  ACPEE6_02155 (BglX) [YAR52170.1]
  ACPEE6_22705 [YAR51309.1]
  ACPEE6_24560 (NagZ) [YAR51646.1]
GH4
  ACPEE6_11240 [YAR53823.1]
GH8
  ACPEE6_09050 (BcsZ) [YAR53425.1]
GH13
  ACPEE6_09495 [YAR53499.1]
  ACPEE6_02065 (AmyA) [YAR52153.1]
  ACPEE6_07010 (TreC) [YAR53061.1]
GH18
  ACPEE6_20380 [YAR50890.1]
  ACPEE6_09115 [YAR53437.1]
GH18+CBM12
  ACPEE6_02970 [YAR52318.1]
GH18+CBM5
  ACPEE6_16115 [YAR50105.1]
GH19
  ACPEE6_04760 [YAR52648.1]
GH20
  ACPEE6_02925 [YAR52309.1]
  ACPEE6_06990 [YAR53057.1]
GH23
  ACPEE6_15220 (MltF) [YAR49937.1]
  ACPEE6_12900 [YAR49515.1]
  ACPEE6_13180 (MltC) [YAR49560.1]
  ACPEE6_06130 (SltY) [YAR52899.1]
  ACPEE6_23425 [YAR54260.1]
GH23+CBM50+CBM50
  ACPEE6_05120 (MltD) [YAR52714.1]
GH24
  ACPEE6_05220 [YAR52728.1]
  ACPEE6_17370 [YAR50327.1]
GH31
  ACPEE6_15465 [YAR49985.1]
GH32
  ACPEE6_12955 [YAR54161.1]
  ACPEE6_23705 [YAR51491.1]
GH63
  ACPEE6_24255 (YgjK) [YAR51595.1]
GH73
  ACPEE6_18915 (TssI) [YAR50613.1]
  ACPEE6_19265 (FlgJ) [YAR50680.1]
GH77
  ACPEE6_11025 (MalQ) [YAR53781.1]
GH102
  ACPEE6_14435 (MltA) [YAR49789.1]
GH103
  ACPEE6_16550 (MltB) [YAR50178.1]
  ACPEE6_20230 [YAR50861.1]
GH123
  ACPEE6_21370 [YAR51066.1]
GH186
  ACPEE6_24915 [YAR51710.1]
GHnc
  ACPEE6_26945 [YAR54516.1]
  ACPEE6_18775 [YAR50590.1]
  ACPEE6_25875 [YAR54350.1]
  ACPEE6_08040 [YAR53250.1]
GT1
  ACPEE6_05975 [YAR54100.1]
GT2
  ACPEE6_10085 [YAR53608.1]
  ACPEE6_23295 (ArnC) [YAR51420.1]
  ACPEE6_16535 (PgaC) [YAR50175.1]
  ACPEE6_00930 [YAR51950.1]
  ACPEE6_00925 [YAR51949.1]
  ACPEE6_09060 (BcsA) [YAR53427.1]
  ACPEE6_19615 [YAR50748.1]
  ACPEE6_19605 [YAR50746.1]
  ACPEE6_24910 (MdoH) [YAR51709.1]
  ACPEE6_10045 [YAR53600.1]
  ACPEE6_21960 [YAR51174.1]
  ACPEE6_01065 [YAR51974.1]
  ACPEE6_24385 [YAR51619.1]
  ACPEE6_19945 [YAR50809.1]
GT4
  ACPEE6_10095 [YAR53610.1]
  ACPEE6_10065 [YAR53604.1]
  ACPEE6_01010 [YAR51964.1]
  ACPEE6_01030 [YAR51967.1]
  ACPEE6_01055 [YAR51972.1]
  ACPEE6_10060 [YAR53603.1]
  ACPEE6_01060 [YAR51973.1]
  ACPEE6_01015 [YAR51965.1]
  ACPEE6_19610 [YAR50747.1]
  ACPEE6_01035 (fragment) [YAR51968.1]
GT5
  ACPEE6_10985 (GlgA) [YAR53773.1]
GT9
  ACPEE6_10055 [YAR53602.1]
  ACPEE6_10100 (RfaC) [YAR53611.1]
  ACPEE6_10080 [YAR53607.1]
  ACPEE6_20945 [YAR50986.1]
  ACPEE6_10105 (RfaF) [YAR53612.1]
  ACPEE6_10070 (RfaQ) [YAR53605.1]
  ACPEE6_18200 [YAR50480.1]
GT19
  ACPEE6_14610 (LpxB) [YAR49823.1]
GT20
  ACPEE6_06655 (fragment) [YAR52995.1]
GT26
  ACPEE6_08940 (WecG) [YAR53404.1]
GT28
  ACPEE6_05720 (MurG) [YAR52821.1]
GT30
  ACPEE6_10050 (WaaA) [YAR53601.1]
GT35
  ACPEE6_22025 [YAR51186.1]
  ACPEE6_10990 (GlgP) [YAR53774.1]
  ACPEE6_11020 (MalP) [YAR53780.1]
GT44
  ACPEE6_22505 (fragment) [YAR51273.1]
GT51
  ACPEE6_12470 (MtgA) [YAR54055.1]
  ACPEE6_11135 (MrcA) [YAR53803.1]
  ACPEE6_14510 (PbpC) [YAR49804.1]
  ACPEE6_02770 [YAR52279.1]
  ACPEE6_13485 (MrcB) [YAR49617.1]
GT56
  ACPEE6_08950 [YAR53406.1]
GT73
  ACPEE6_18190 [YAR50478.1]
GT83
  ACPEE6_23280 (ArnT) [YAR51418.1]
GT119
  ACPEE6_03120 (MrdB) [YAR52341.1]
  ACPEE6_05725 (FtsW) [YAR52822.1]
GT120
  ACPEE6_08945 (WzyE) [YAR53405.1]
GT121
  ACPEE6_18195 [YAR50479.1]
  ACPEE6_12165 [YAR53996.1]
  ACPEE6_10090 [YAR53609.1]
GT125
  ACPEE6_19600 [YAR50745.1]
GTnc
  ACPEE6_03145 [YAR52346.1]
  ACPEE6_24035 [YAR51552.1]
  ACPEE6_01000 [YAR51962.1]
  ACPEE6_01050 (fragment) [YAR51971.1]
CE4+GH153
  ACPEE6_16530 (PgaB) [YAR50174.1]
CE9
  ACPEE6_02955 (NagA) [YAR52315.1]
CE11
  ACPEE6_05690 (LpxC) [YAR52815.1]
AA10
  ACPEE6_16105 [YAR50103.1]
  ACPEE6_18520 [YAR50541.1]
AA10+CBM73
  ACPEE6_03785 (GbpA) [YAR52467.1]
CBM34+GH13
  ACPEE6_04180 (MalZ) [YAR52540.1]
CBM48+GH13
  ACPEE6_10975 (GlgX) [YAR53771.1]
  ACPEE6_10970 (GlgB) [YAR53770.1]
CBM50
  ACPEE6_20135 (MepM) [YAR50844.1]
  ACPEE6_19785 (LysM) [YAR50778.1]
  ACPEE6_14075 (ActS) [YAR49722.1]
  ACPEE6_05390 (NlpD) [YAR52757.1]
CBM50+CBM50
  ACPEE6_07600 (AmiB) [YAR53171.1]